EMBL GEMs Bartonella florencae R4: Glycine, serine, alanine, and threonine metabolism
Organism: Bartonella florencae R4
3 reactions and 2 genes.
The model file names no subsystems; reactions are grouped by the subsystem or pathway that their identifiers have in BiGG, VMH, KEGG or MetaCyc, so a group may be only a fragment of its pathway.

- L-Homoserine + NAD+ <=> L-Aspartate 4-semialdehyde + H+ + NADH in the cytosol. HSDx (EC 1.1.1.3), encoded by WP_019218771.1.
- L-Allo-threonine => Acetaldehyde + Glycine in the cytosol. L-allo-Threonine Aldolase (EC 4.1.2.5), encoded by WP_034986997.1.
- L-Threonine => Acetaldehyde + Glycine in the cytosol. Threonine aldolase (EC 4.1.2.5), encoded by WP_034986997.1.